Organism: Bradyrhizobium australiense. Proteins placed by automatic annotation (unreviewed entries).

Member. Genes: hypF (HCN58_17945, A0A7Y4GT13)
  C-terminal L-cysteinyl-[HypE protein] + carbamoyl phosphate + ATP + H2O = C-terminal S-carboxamide-L-cysteinyl-[HypE protein] + AMP + phosphate + diphosphate + H(+) [RHEA:55636]

Pathway: [NiFe] hydrogenase maturation (protein modification) in Bradyrhizobium australiense.
